Vesicle trafficking > retrograde trafficking > Retromer-mediated protein recycling > SNX regulatory complex
Manihot esculenta, MapMan bin assignment (MapMan store resource 540)

Identifier: 22.2.4.2
Parent bin: Vesicle trafficking > retrograde trafficking > Retromer-mediated protein recycling
Child terms with annotated genes: Vesicle trafficking > retrograde trafficking > Retromer-mediated protein recycling > SNX regulatory complex > component SNX1 (1); Vesicle trafficking > retrograde trafficking > Retromer-mediated protein recycling > SNX regulatory complex > component SNX2 (2)

Vesicle trafficking > retrograde trafficking > Retromer-mediated protein recycling > SNX regulatory complex > component SNX1 (1):
LOC110622058

Vesicle trafficking > retrograde trafficking > Retromer-mediated protein recycling > SNX regulatory complex > component SNX2 (2):
manes.s079200, LOC110609218
